UMP biosynthesis via de novo pathway in Oleomonas cavernae

Class: Pyrimidine metabolism. Proteins placed by automatic annotation (unreviewed entries).

Sub-pathway: (S)-dihydroorotate from bicarbonate
Step 1 of 3: carbamoyl-phosphate synthase (glutamine-hydrolyzing) (EC 6.3.5.5); glutaminase (EC 3.5.1.2). Genes: carA (D3874_13795, A0A418WD47)
  hydrogencarbonate + L-glutamine + 2 ATP + H2O = carbamoyl phosphate + L-glutamate + 2 ADP + phosphate + 2 H(+) [RHEA:18633]
  L-glutamine + H2O = L-glutamate + NH4(+) [RHEA:15889]
Step 1 of 3: carbamoyl-phosphate synthase (glutamine-hydrolyzing) (EC 6.3.5.5); carbamoyl-phosphate synthase (ammonia) (EC 6.3.4.16). Genes: carB (D3874_13800, A0A418WD59)
  hydrogencarbonate + L-glutamine + 2 ATP + H2O = carbamoyl phosphate + L-glutamate + 2 ADP + phosphate + 2 H(+) [RHEA:18633]
  hydrogencarbonate + NH4(+) + 2 ATP = carbamoyl phosphate + 2 ADP + phosphate + 2 H(+) [RHEA:18029]
Step 2 of 3: aspartate carbamoyltransferase (EC 2.1.3.2). Genes: pyrB (D3874_09450, A0A418WB99)
  carbamoyl phosphate + L-aspartate = N-carbamoyl-L-aspartate + phosphate + H(+) [RHEA:20013]
Step 3 of 3: dihydroorotase (EC 3.5.2.3). Genes: pyrC (D3874_09445, A0A418WB49)
  (S)-dihydroorotate + H2O = N-carbamoyl-L-aspartate + H(+) [RHEA:24296]

Sub-pathway: UMP from orotate
Step 1 of 2: orotate phosphoribosyltransferase (EC 2.4.2.10). Genes: pyrE (D3874_14130, A0A418WDJ5)
  orotidine 5'-phosphate + diphosphate = orotate + 5-phospho-alpha-D-ribose 1-diphosphate [RHEA:10380]
Step 2 of 2: orotidine-5'-phosphate decarboxylase (EC 4.1.1.23). Genes: pyrF (D3874_18255, A0A418WF97)
  orotidine 5'-phosphate + H(+) = UMP + CO2 [RHEA:11596]
